Histidine metabolism in Klebsiella pneumoniae ERR2221115
Subsystem of AGORA2 Klebsiella pneumoniae ERR2221115, a genome-scale metabolic model of Klebsiella pneumoniae ERR2221115, version 2.01. It holds 16 reactions and 17 genes.
Reactions are grouped by the subsystem they have in other AGORA2 strains.

reaction | equation | compartment | EC | gene rule | PMID
ATPPRT: ATP phosphoribosyltransferase | ATP + 5-Phospho-alpha-D-ribose 1-diphosphate → Diphosphate + 1-(5-Phosphoribosyl)-ATP | cytoplasm | 2.4.2.17 | ERR2221115.contigs.RAST.CDS.5170 | -
PRATPP: phosphoribosyl-ATP pyrophosphatase | H2O + 1-(5-Phosphoribosyl)-ATP → H+ + Diphosphate + 1-(5-Phosphoribosyl)-AMP | cytoplasm | 3.6.1.31 | ERR2221115.contigs.RAST.CDS.5163 and ERR2221115.contigs.RAST.CDS.5163 | -
PRAMPC: phosphoribosyl-AMP cyclohydrolase | H2O + 1-(5-Phosphoribosyl)-AMP → 1-(5-Phosphoribosyl)-5-[(5-phosphoribosylamino)methylideneamino]imidazole-4-carboxamide | cytoplasm | 3.5.4.19 | ERR2221115.contigs.RAST.CDS.5163 and ERR2221115.contigs.RAST.CDS.5163 | -
PRMICI: 1-(5-phosphoribosyl)-5-[(5-phosphoribosylamino)methylideneamino)imidazole-4-carboxamide isomerase | 1-(5-Phosphoribosyl)-5-[(5-phosphoribosylamino)methylideneamino]imidazole-4-carboxamide ⇌ 5-[(5-phospho-1-deoxyribulos-1-ylamino)methylideneamino]-1-(5-phosphoribosyl)imidazole-4-carboxamide | cytoplasm | 5.3.1.16 | ERR2221115.contigs.RAST.CDS.5165 | -
IG3PS: Imidazole-glycerol-3-phosphate synthase | L-glutamine + 5-[(5-phospho-1-deoxyribulos-1-ylamino)methylideneamino]-1-(5-phosphoribosyl)imidazole-4-carboxamide → 5-Amino-1-(5-Phospho-D-ribosyl)imidazole-4-carboxamide + D-erythro-1-(Imidazol-4-yl)glycerol 3-phosphate + L-glutamate + H+ | cytoplasm | 2.4.2.- | ERR2221115.contigs.RAST.CDS.5164 and ERR2221115.contigs.RAST.CDS.5166 | -
IGPDH: imidazoleglycerol-phosphate dehydratase | D-erythro-1-(Imidazol-4-yl)glycerol 3-phosphate → H2O + 3-(Imidazol-4-yl)-2-oxopropyl phosphate | cytoplasm | 4.2.1.19 | ERR2221115.contigs.RAST.CDS.5167 | -
HSTPTr: Histidinol-phosphate aminotransferase (EC 2.6.1.9) | 2-Oxoglutarate + L-Histidinol phosphate ⇌ L-glutamate + 3-(Imidazol-4-yl)-2-oxopropyl phosphate | cytoplasm | 2.6.1.9 | ERR2221115.contigs.RAST.CDS.5168 and unknown gene | -
HISTP: histidinol-phosphatase | H2O + L-Histidinol phosphate → L-Histidinol + phosphate | cytoplasm | 3.1.3.15 | ERR2221115.contigs.RAST.CDS.5167 | -
HISTDOX: L-histidinol:NAD+ oxidoreductase | L-Histidinol + NAD+ ⇌ H+ + L-Histidinal + NADH | cytoplasm | - | ERR2221115.contigs.RAST.CDS.5169 | -
HISTLOX: L-histidinal:NAD+ oxidoreductase | H2O + L-Histidinal + NAD+ → 2 H+ + L-histidine + NADH | cytoplasm | - | ERR2221115.contigs.RAST.CDS.5169 | -
HISD: Histidase | L-histidine → Ammonium + Urocanate | cytoplasm | 4.3.1.3 | ERR2221115.contigs.RAST.CDS.2564 | -
URCN: Urocanase | H2O + Urocanate → 4-Imidazolone-5-propanoate | cytoplasm | 4.2.1.49 | ERR2221115.contigs.RAST.CDS.2563 | -
IZPN: Imidazolonepropionase | 4-Imidazolone-5-propanoate + H2O → N-Formimidoyl-L-glutamate + H+ | cytoplasm | 3.5.2.7 | ERR2221115.contigs.RAST.CDS.2560 | -
FGLU: formimidoylglutamase | N-Formimidoyl-L-glutamate + H2O + H+ → Formamide + L-glutamate | cytoplasm | 3.5.3.8 | ERR2221115.contigs.RAST.CDS.2561 | -
IMACTD: Imidazole Acetaldeyde Dehydrogenase | H2O + imidazole-4-acetaldehyde + NAD+ → 2 H+ + imidazol-4-ylacetate + NADH | cytoplasm | 1.2.1.3 | ERR2221115.contigs.RAST.CDS.3283 or ERR2221115.contigs.RAST.CDS.4728 or ERR2221115.contigs.RAST.CDS.483 | -
INHINDH: iad[c] amidohydrolase | H2O + Indole-3-acetamide → indole-3-acetate + Ammonium | cytoplasm | 3.5.1.4 | ERR2221115.contigs.RAST.CDS.1662 or ERR2221115.contigs.RAST.CDS.575 | -